# 14 > 3 > 3 > 5 > 1 > 3

Organism: Solanum tuberosum
Source: MapMan bin assignment (Mercator4 v7, UniTato)

Genes assigned to this bin (2):
- Soltu.DM.08G028090
- Soltu.DM.10G013250

Identifier: 14.3.3.5.1.3
Parent bin: 14 > 3 > 3 > 5 > 1
